# Nitrogen metabolism - Adhaeribacter swui
KEGG pathway aswu00910
Organism: Adhaeribacter swui (Prokaryotes > Bacteria > Bacteroidota > Adhaeribacter)
The steps and any description are KEGG's general ones. This genome's genes are matched to them by orthology.
Class: Metabolism > Energy metabolism

The biological process of the nitrogen cycle is a complex interplay among different microorganisms catalyzing different reactions, where nitrogen is found in various oxidation states ranging from +5 in nitrate to -3 in ammonia. The core nitrogen cycle involves four reduction pathways and two oxidation pathways. Nitrogen fixation is the process of reducing atmospheric molecular nitrogen to ammonia, a biologically useful reduced form incorporated into amino acids and other vital compounds. The ability of fixing atmospheric nitrogen by the nitrogenase enzyme complex is present in restricted prokaryotes (diazotrophs). The other reduction pathways are assimilatory nitrate reduction and dissimilatory nitrate reduction both for conversion to ammonia, and denitrification. Denitrification is a respiration in which nitrate or nitrite is reduced as a terminal electron acceptor under low oxygen or anoxic conditions, producing gaseous nitrogen compounds (N2, NO and N2O) to the atmosphere. The two oxidation pathways are nitrification and anaerobic ammonium oxidation (anammox). Nitrification is the oxidation of ammonia (NH3) with oxygen into nitrite followed by the oxidation of nitrite into nitrate. The first step is performed by ammonia-oxidizing microorganisms (e.g., Nitrosomonas and Nitrosococcus) and the second step by nitrite-oxidizing microorganisms (e.g., Nitrobacter). Anammox is a biochemical process of oxidizing ammonium (NH4+) into dinitrogen gas (N2) using nitrite as an electron acceptor. It occurs in the anammoxosome, a membrane bound compartment inside the cytoplasm, of anammox bacteria (e.g., Planctomycetes).

## Assimilatory nitrate reduction, nitrate => ammonia (module M00531, partly present)
1) Nitrate => Nitrite. Nitrite + H2O + 2 Oxidized ferredoxin <=> Nitrate + 2 Reduced ferredoxin (R00791, EC 1.7.7.2). Catalysed by ferredoxin-nitrate reductase: HUW51_12015.
2) Nitrite => Ammonia. Ammonia + 3 NAD+ + 2 H2O <=> Nitrite + 3 NADH + 3 H+ (R00787, EC 1.7.1.15). Catalysed by nitrite reductase (NADH) large subunit: nirB (HUW51_11995); nitrite reductase (NADH) small subunit: nirD (HUW51_12000).

## Further reactions
- Ammonia => L-Glutamine. ATP + L-Glutamate + Ammonia <=> ADP + Orthophosphate + L-Glutamine (R00253, EC 6.3.1.2). Catalysed by glutamine synthetase: HUW51_21825.
- L-Glutamate <=> Ammonia. L-Glutamate + NAD+ + H2O <=> 2-Oxoglutarate + Ammonia + NADH + H+ (R00243, EC 1.4.1.3). Catalysed by glutamate dehydrogenase (NAD(P)+): HUW51_04315.
- L-Glutamate <=> Ammonia. L-Glutamate + NADP+ + H2O <=> 2-Oxoglutarate + Ammonia + NADPH + H+ (R00248, EC 1.4.1.13, 1.4.1.3). Catalysed by glutamate dehydrogenase (NAD(P)+): HUW51_04315; glutamate synthase (NADPH) large chain: gltB (HUW51_02265); glutamate synthase (NADPH) small chain: HUW51_02260.
- L-Glutamine => L-Glutamate. 2 L-Glutamate + NADP+ <=> L-Glutamine + 2-Oxoglutarate + NADPH + H+ (R00114, EC 1.4.1.13). Catalysed by glutamate synthase (NADPH) large chain: gltB; glutamate synthase (NADPH) small chain: HUW51_02260.
- CO2 => HCO3-. HCO3- + H+ <=> CO2 + H2O (R10092, EC 4.2.1.1). Catalysed by carbonic anhydrase: HUW51_13120, HUW51_15485.

## Other genes on the map
- HUW51_12010: NarK family nitrate/nitrite MFS transporter [K02575]
